EMBL GEMs Oceanobacillus damuensis PT 20: Membrane bioenergetics
Organism: Oceanobacillus damuensis PT 20
3 reactions and 7 genes.
The model file names no subsystems; reactions are grouped by the subsystem or pathway that their identifiers have in BiGG, VMH, KEGG or MetaCyc, so a group may be only a fragment of its pathway.

- FMN + H+ + NADPH → NADP+ + Flavin mononucleotide reduced in the cytosol. FMN reductase  NADPH dependent, encoded by WP_067730100.1.
- 4 H+ [cytosol] + 0.5 O2 [cytosol] + Menaquinol 7 [cytosol] → H2O [cytosol] + 4 H+ [extracellular space] + Menaquinone 7 [cytosol]. Menauinol oxidase  72 protons, encoded by WP_067727466.1 and WP_067727467.1 and WP_067727468.1 and WP_067727469.1.
- H+ + NADH + Menaquinone 7 → NAD+ + Menaquinol 7 in the cytosol. NADH dehydrogenase  Menaquinone 7  no proton, encoded by WP_067725708.1 or WP_067729443.1.